Organism: Cyanobium usitatum str. Tous. Proteins placed by automatic annotation (unreviewed entries).

Member: 3-deoxy-8-phosphooctulonate synthase (EC 2.5.1.55). Genes: kdsA (C7K55_08030, A0A2P7MUN3)
  D-arabinose 5-phosphate + phosphoenolpyruvate + H2O = 3-deoxy-alpha-D-manno-2-octulosonate-8-phosphate + phosphate [RHEA:14053]

Pathway: lipopolysaccharide biosynthesis (bacterial outer membrane biogenesis) in Cyanobium usitatum str. Tous.
